Pathway: Sulfur relay system - Eggerthella sp. YY7918
KEGG pathway eyy04122
Organism: Eggerthella sp. YY7918 (Prokaryotes > Bacteria > Actinomycetota > Eggerthella)
Derived from the reference map by orthology, which does not show that the pathway is active here.
Class: Genetic Information Processing > Folding, sorting and degradation

Interactions and regulation (reference wiring, genes placed by orthology)
- Key: -> activation, -| inhibition, => induced expression, =| repressed expression, --- binding, -+- dissociation, ..> indirect effect, -/- lost interaction, ... state change.
- NifS_(BS) -> ThiI

Genes
- NifS_(BS) (EGYY_17540): cysteine sulfinate desulfinase [K04487; EC 2.8.1.7]
- EGYY_05970: hypothetical protein [K00566; EC 2.8.1.13]
- EGYY_21640: hypothetical protein [K03639; EC 4.1.99.22]
- EGYY_21630: hypothetical protein [K03637; EC 4.6.1.17]
- EGYY_26110: hypothetical protein [K03831; EC 2.7.7.75]
- ThiI (EGYY_14500): thiamine biosynthesis ATP pyrophosphatase [K03151; EC 2.8.1.4]
